Virion - Herpesvirus - Hyaena hyaena (striped hyena)
KEGG pathway hhv03266
Organism: Hyaena hyaena (striped hyena) (Eukaryotes > Animals > Mammals > Carnivora)
Genes are placed on KEGG's reference pathway by orthology. The organism may not use every step.
Class: Genetic Information Processing > Information processing in viruses

Genes:
- IDE (120230595): insulin-degrading enzyme isoform X1 [K01408; EC 3.4.24.56]
- TNFRSF14 (120242518): tumor necrosis factor receptor superfamily member 14 isoform X1 [K05152]
- NECTIN1 (120230003): poliovirus receptor-related protein 1 [K06081]
- ITGA5 (120220031): integrin alpha-5 [K06484]
- ITGB3 (120244266): integrin beta-3 isoform X1 [K06493]
- NECTIN2 (120240839): poliovirus receptor-related protein 2 [K06531]
- IGF2R (120223340): cation-independent mannose-6-phosphate receptor [K06564]
- PILRA (120223679): paired immunoglobulin-like type 2 receptor [K15411]
- 120225541: paired immunoglobulin-like type 2 receptor [K15411]
